Organism: Peribacillus saganii. Proteins placed by automatic annotation (unreviewed entries).

Sub-pathway: D-ribose 5-phosphate from D-ribulose 5-phosphate (non-oxidative stage)
Step 1 of 1: ribose-5-phosphate isomerase (EC 5.3.1.6). Genes: rpiA (D0469_01450, A0A372LT59)
  aldehydo-D-ribose 5-phosphate = D-ribulose 5-phosphate [RHEA:14657]

Sub-pathway: D-glyceraldehyde 3-phosphate and beta-D-fructose 6-phosphate from D-ribose 5-phosphate and D-xylulose 5-phosphate (non-oxidative stage)
Step 2 of 3: transaldolase (EC 2.2.1.2). Genes: fsa (D0469_04640, A0A372LSF8)
  D-sedoheptulose 7-phosphate + D-glyceraldehyde 3-phosphate = D-erythrose 4-phosphate + beta-D-fructose 6-phosphate [RHEA:17053]

Sub-pathway: D-ribulose 5-phosphate from D-glucose 6-phosphate (oxidative stage)
Step 1 of 3: glucose-6-phosphate dehydrogenase (NADP(+)) (EC 1.1.1.49); glucose-6-phosphate dehydrogenase [NAD(P)(+)] (EC 1.1.1.363). Genes: zwf (D0469_20640, A0A372LBL1)
  D-glucose 6-phosphate + NADP(+) = 6-phospho-D-glucono-1,5-lactone + NADPH + H(+) [RHEA:15841]
Step 3 of 3: phosphogluconate dehydrogenase (NADP(+)-dependent, decarboxylating) (EC 1.1.1.44). Genes: D0469_19145 (A0A372LEJ4)
  6-phospho-D-gluconate + NADP(+) = D-ribulose 5-phosphate + CO2 + NADPH [RHEA:10116]

Pathway: pentose phosphate pathway (carbohydrate degradation) in Peribacillus saganii.
